One subsystem of EMBL GEMs Fulvivirga imtechensis AK7, a genome-scale metabolic model of Fulvivirga imtechensis AK7: 50 reactions and 37 genes.
The model file names no subsystems; reactions are grouped by the subsystem or pathway that their identifiers have in BiGG, VMH, KEGG or MetaCyc, so a group may be only a fragment of its pathway.

1. L arabinitol transport via passive diffusion
   L Arabinitol [extracellular space] ⇌ L Arabinitol [cytosol]

2. N-Acetyl-D-glucosamine transport via PEP:Pyr PTS
   Phosphoenolpyruvate [cytosol] + N-Acetyl-D-glucosamine [extracellular space] → N-Acetyl-D-glucosamine 6-phosphate [cytosol] + Pyruvate [cytosol]

3. Calcium efflux  via ABC system, EC 3.6.3, 3.6.3.8
   ATP [cytosol] + Calcium [cytosol] + H2O [cytosol] → ADP [cytosol] + H+ [cytosol] + Phosphate [cytosol] + Calcium [extracellular space]
   Genes: WP_009579352.1

4. Cadminum transport out via antiport
   Cadmium [cytosol] + H+ [extracellular space] + Potassium [extracellular space] → H+ [cytosol] + Potassium [cytosol] + Cadmium [extracellular space]
   Genes: WP_009579291.1

5. Choline transport via ABC system
   ATP [cytosol] + H2O [cytosol] + Choline [extracellular space] → ADP [cytosol] + Choline [cytosol] + H+ [cytosol] + Phosphate [cytosol]
   Genes: WP_009580517.1 and WP_009580519.1

6. Citrate transport in via Ni complex
   Citrate [extracellular space] + H+ [extracellular space] + Nickel [extracellular space] → Citrate [cytosol] + H+ [cytosol] + Nickel [cytosol]

7. Cobalt (Co+2) transport via diffusion (extracellular to cytoplasm)
   Co2+ [cytosol] ⇌ Co2+ [extracellular space]
   Genes: WP_009582043.1

8. Chromate transport out via proton antiport
   H+ [extracellular space] + Chromate [cytosol] → H+ [cytosol] + Chromate [extracellular space]
   Genes: WP_040497081.1

9. Copper export via ATPase, EC 3.6.3.4
   ATP [cytosol] + Cu2+ [cytosol] + H2O [cytosol] → ADP [cytosol] + H+ [cytosol] + Phosphate [cytosol] + Cu2+ [extracellular space]
   Genes: WP_009578935.1 or WP_009579820.1

10. Cytidine transport in via proton symport
   Cytidine [extracellular space] + H+ [extracellular space] → Cytidine [cytosol] + H+ [cytosol]
   Genes: WP_040497246.1

11. D-alanine transport via proton symport
   D-Alanine [extracellular space] + H+ [extracellular space] ⇌ D-Alanine [cytosol] + H+ [cytosol]
   Genes: WP_009578675.1 or WP_009578999.1

12. Dodecanoate transport via proton symport
   Dodecanoate (n-C12:0) [periplasm] + H+ [periplasm] → Dodecanoate (n-C12:0) [cytosol] + H+ [cytosol]
   Genes: WP_009583367.1

13. Dextrin transport in via proton symport
   H+ [extracellular space] + Dextrin [extracellular space] → H+ [cytosol] + Dextrin [cytosol]

14. D-serine transport via proton symport
   H+ [extracellular space] + D-Serine [extracellular space] ⇌ H+ [cytosol] + D-Serine [cytosol]
   Genes: WP_009578999.1

15. Iron (II) transport via ABC system
   ATP [cytosol] + H2O [cytosol] + Fe2+ [extracellular space] → ADP [cytosol] + Fe2+ [cytosol] + H+ [cytosol] + Phosphate [cytosol]
   Genes: WP_009580602.1 or WP_009580815.1

16. Iron  III  dicitrate transport via ABC system
   ATP [cytosol] + H2O [cytosol] + 2 Citrate [extracellular space] + Fe3+ [extracellular space] → ADP [cytosol] + 2 Citrate [cytosol] + Fe3+ [cytosol] + H+ [cytosol] + Phosphate [cytosol]
   Genes: WP_009579925.1

17. D galactose transport in via proton symport
   D-Galactose [extracellular space] + H+ [extracellular space] → D-Galactose [cytosol] + H+ [cytosol]
   Genes: WP_009579336.1

18. Galactitol transport via PEP:Pyr PTS
   Phosphoenolpyruvate [cytosol] + Galactitol [extracellular space] → Galactitol 1-phosphate [cytosol] + Pyruvate [cytosol]

19. Glucan transport via ATP transporter
   ATP [cytosol] + H2O [cytosol] + Beta-1,3/1,4-glucan (Barley, n=6, Glc beta1->3,4 Glc) [extracellular space] → ADP [cytosol] + H+ [cytosol] + Phosphate [cytosol] + Beta-1,3/1,4-glucan (Barley, n=6, Glc beta1->3,4 Glc) [cytosol]

20. Glucan transport via ATP transporter
   ATP [cytosol] + H2O [cytosol] + Beta-1,3/1,4-glucan (Barley, n=4, Glc beta1->3,4 Glc) [extracellular space] → ADP [cytosol] + H+ [cytosol] + Phosphate [cytosol] + Beta-1,3/1,4-glucan (Barley, n=4, Glc beta1->3,4 Glc) [cytosol]

21. L glutamate transport via proton symport  reversible
   L-Glutamate [extracellular space] + H+ [extracellular space] ⇌ L-Glutamate [cytosol] + H+ [cytosol]
   Genes: WP_009580073.1

22. Na+/glutamate symport
   L-Glutamate [extracellular space] + Sodium [extracellular space] → L-Glutamate [cytosol] + Sodium [cytosol]
   Genes: WP_009580073.1

23. Glycine betaine transport via proton symport, reversible
   Glycine betaine [extracellular space] + H+ [extracellular space] ⇌ Glycine betaine [cytosol] + H+ [cytosol]

24. Glycerol transport via uniport (facilitated diffusion)
   Glycerol [extracellular space] → Glycerol [cytosol]
   Genes: WP_009579972.1

25. Hexadecanoate transport via proton symport
   H+ [periplasm] + Hexadecanoate (n-C16:0) [periplasm] → H+ [cytosol] + Hexadecanoate (n-C16:0) [cytosol]
   Genes: WP_009581137.1

26. Inosine transport in via proton symport
   H+ [extracellular space] + Inosine [extracellular space] → H+ [cytosol] + Inosine [cytosol]

27. Inositol transport in via proton symport
   H+ [extracellular space] + Myo-Inositol [extracellular space] ⇌ H+ [cytosol] + Myo-Inositol [cytosol]

28. Potassium transport via uniport (facilitated diffusion)
   Potassium [extracellular space] → Potassium [cytosol]
   Genes: WP_009583658.1

29. L lysine transport out via proton antiport reversible
   L-Lysine [cytosol] + H+ [extracellular space] → H+ [cytosol] + L-Lysine [extracellular space]
   Genes: WP_009581035.1

30. Malate HNa lactate antiporter
   L-Lactate [cytosol] + Sodium [cytosol] + 2 H+ [extracellular space] + L-Malate [extracellular space] → 2 H+ [cytosol] + L-Malate [cytosol] + L-Lactate [extracellular space] + Sodium [extracellular space]
   Genes: WP_009582594.1

31. Mannotetraose transport via ABC transporter
   ATP [cytosol] + H2O [cytosol] + Mannotetraose [extracellular space] → ADP [cytosol] + H+ [cytosol] + Phosphate [cytosol] + Mannotetraose [cytosol]

32. Magnesium transport in/out via permease (no H+)
   Magnesium [extracellular space] → Magnesium [cytosol]
   Genes: WP_009582043.1 or WP_009583539.1

33. Manganese transport via ABC system, EC 3.6.3.35
   ATP [cytosol] + H2O [cytosol] + Mn2+ [extracellular space] → ADP [cytosol] + H+ [cytosol] + Mn2+ [cytosol] + Phosphate [cytosol]
   Genes: WP_009582873.1 and WP_009582874.1 and WP_009582875.1 and WP_040497438.1

34. Manganese transport in via proton symport
   H+ [extracellular space] + Mn2+ [extracellular space] → H+ [cytosol] + Mn2+ [cytosol]
   Genes: WP_040496128.1

35. Ammonia ireversible transport (periplasm)
   H+ [periplasm] + Ammonium [periplasm] → H+ [cytosol] + Ammonium [cytosol]
   Genes: WP_009579651.1

36. O-antigen unit (O5) translocase
   H+ [periplasm] + Undecaprenyl diphosphate galactose-rhamnose-mannose-abequose-acetyl [cytosol] → H+ [cytosol] + Undecaprenyl diphosphate galactose-rhamnose-mannose-abequose-acetyl [periplasm]

37. O-antigen unit (O5) translocase
   Undecaprenyl diphosphate galactose-rhamnose-mannose-abequose-acetyl [periplasm] → Undecaprenyl diphosphate galactose-rhamnose-mannose-abequose-acetyl [extracellular space]

38. Pdima translocase
   Phthiocerol dimycocerosate A (Mtb) [cytosol] → Phthiocerol dimycocerosate A (Mtb) [extracellular space]

39. Phosphate transport via ABC system, EC 3.6.3.27
   ATP [cytosol] + H2O [cytosol] + Phosphate [extracellular space] → ADP [cytosol] + H+ [cytosol] + 2 Phosphate [cytosol]
   Genes: WP_009577954.1 or WP_009581631.1

40. Phosphate transport in/out via three Na+ symporter
   3 Sodium [extracellular space] + Phosphate [extracellular space] → 3 Sodium [cytosol] + Phosphate [cytosol]
   Genes: WP_009581627.1

41. L-proline transport via ABC system
   ATP [cytosol] + H2O [cytosol] + L-Proline [extracellular space] → ADP [cytosol] + H+ [cytosol] + Phosphate [cytosol] + L-Proline [cytosol]
   Genes: WP_009580517.1 and WP_009580519.1

42. Sulfate transport in via proton symport
   H+ [extracellular space] + Sulfate [extracellular space] → H+ [cytosol] + Sulfate [cytosol]
   Genes: WP_009578292.1 or WP_009579395.1 or WP_009581114.1

43. Spermidine transport via ABC system, EC 3.6.3.31
   ATP [cytosol] + H2O [cytosol] + Spermidine [extracellular space] → ADP [cytosol] + H+ [cytosol] + Phosphate [cytosol] + Spermidine [cytosol]

44. Sulfur diffusion
   Sulfur [extracellular space] ⇌ Sulfur [cytosol]
   Genes: none (spontaneous)

45. Thymidine transport in via proton symport
   H+ [extracellular space] + Thymidine [extracellular space] → H+ [cytosol] + Thymidine [cytosol]
   Genes: WP_040497246.1

46. Tetradecanoate transport via proton symport
   H+ [periplasm] + Tetradecanoate (n-C14:0) [periplasm] → H+ [cytosol] + Tetradecanoate (n-C14:0) [cytosol]
   Genes: WP_009583367.1

47. Urate permease
   H+ [extracellular space] + Urate [extracellular space] ⇌ H+ [cytosol] + Urate [cytosol]

48. D-xylose transport in via proton symport
   H+ [extracellular space] + D-Xylose [extracellular space] → H+ [cytosol] + D-Xylose [cytosol]
   Genes: WP_009580380.1 or WP_009580928.1

49. Citrate transport in via Zn complex
   Citrate [extracellular space] + H+ [extracellular space] + Zinc [extracellular space] → Citrate [cytosol] + H+ [cytosol] + Zinc [cytosol]

50. Zinc transport out via antiport
   Zinc [cytosol] + H+ [extracellular space] + Potassium [extracellular space] → H+ [cytosol] + Potassium [cytosol] + Zinc [extracellular space]
   Genes: WP_009579291.1

Genes: WP_009579352.1, WP_009579291.1, WP_009580517.1, WP_009580519.1, WP_009582043.1, WP_040497081.1, WP_009578935.1, WP_009579820.1, WP_040497246.1, WP_009578675.1, WP_009578999.1, WP_009583367.1, WP_009580602.1, WP_009580815.1, WP_009579925.1, WP_009579336.1, WP_009580073.1, WP_009579972.1, WP_009581137.1, WP_009583658.1, WP_009581035.1, WP_009582594.1, WP_009583539.1, WP_009582873.1, WP_009582874.1, WP_009582875.1, WP_040497438.1, WP_040496128.1, WP_009579651.1, WP_009577954.1, WP_009581631.1, WP_009581627.1, WP_009578292.1, WP_009579395.1, WP_009581114.1, WP_009580380.1, WP_009580928.1

Subsystem: Transport